Organism: Setaria viridis
Source: MapMan bin assignment (PLAZA 5.0)

ERF1-eRF3 aberrant detection complex (5):
- LOC117837197 (eukaryotic peptide chain release factor subunit 1-3)
- LOC117844793 (eukaryotic peptide chain release factor subunit 1-3)
- LOC117847254 (eukaryotic peptide chain release factor subunit 1-2)
- LOC117857369 (uncharacterized LOC117857369)
- LOC117863805 (uncharacterized LOC117863805)

SMG1C kinase complex (3):
LOC117851872, LOC117841631, LOC117839271

Effector (1):
- LOC117844895 (regulator of nonsense transcripts 1 homolog)

Co-effector (2):
- LOC117865205 (regulator of nonsense transcripts UPF2)
- LOC117863302 (regulator of nonsense transcripts UPF2)

Co-effector (1):
- LOC117863929 (regulator of nonsense transcripts UPF3)

Effector (1):
LOC117842773

MapMan bin: Protein biosynthesis > mRNA quality control > NMD Nonsense-Mediated Decay
Identifier: 17.3.2
Parent bin: Protein biosynthesis > mRNA quality control
Child terms with annotated genes: Protein biosynthesis > mRNA quality control > NMD Nonsense-Mediated Decay > eRF1-eRF3 aberrant mRNA detection complex (5); Protein biosynthesis > mRNA quality control > NMD Nonsense-Mediated Decay > SMG1C protein kinase complex (3); Protein biosynthesis > mRNA quality control > NMD Nonsense-Mediated Decay > effector protein (UPF1) (1); Protein biosynthesis > mRNA quality control > NMD Nonsense-Mediated Decay > co-effector protein (UPF2) (2); Protein biosynthesis > mRNA quality control > NMD Nonsense-Mediated Decay > co-effector protein (UPF3) (1); Protein biosynthesis > mRNA quality control > NMD Nonsense-Mediated Decay > effector protein (SMG7) (1)
